One subsystem of AGORA2 Anaerostipes hadrus ERR2221197, a genome-scale metabolic model of Anaerostipes hadrus ERR2221197, version 2.01: 3 reactions and 5 genes.

- AMP + Flavin adenine dinucleotide oxidized + 2 proton + Sulfite <=> 5-adenylyl sulfate(2-) + Flavin adenine dinucleotide reduced in the cytosol. AMP,sulfite:(FAD) oxidoreductase (EC 1.8.99.2), encoded by ERR2221197.contigs.RAST.CDS.80 and ERR2221197.contigs.RAST.CDS.81.
- ATP + GTP + Water + sulfate => 5-adenylyl sulfate(2-) + GDP + hydrogenphosphate + Diphosphate in the cytosol. Sulfate adenyltransferase (EC 2.7.7.4), encoded by ERR2221197.contigs.RAST.CDS.78 and ERR2221197.contigs.RAST.CDS.79.
- proton + Nicotinamide adenine dinucleotide phosphate - reduced + Oxidized thioredoxin <=> Nicotinamide adenine dinucleotide phosphate + Reduced thioredoxin in the cytosol. Thioredoxin reductase (EC 1.8.1.9), encoded by ERR2221197.contigs.RAST.CDS.55.

Genes: ERR2221197.contigs.RAST.CDS.80, ERR2221197.contigs.RAST.CDS.81, ERR2221197.contigs.RAST.CDS.78, ERR2221197.contigs.RAST.CDS.79, ERR2221197.contigs.RAST.CDS.55

Subsystem: Sulfur metabolism